MapMan bin: Chromatin organisation > chromatin structure > DNA bridging > linker histone (H1)
Species: Lolium perenne
Database: MapMan bin assignment (PLAZA 5.0)
Identifier: 12.1.2.1
Parent bin: Chromatin organisation > chromatin structure > DNA bridging

Genes assigned to this bin (5):
V3.Lp_chr2_0G10896, V3.Lp_chr2_0G19574, V3.Lp_chr4_0G3628, V3.Lp_chr5_0G2798, V3.Lp_chr7_0.1G520
